Organism: Triticum dicoccoides
Source: MapMan bin assignment (PLAZA 5.0)

Transporter (28):
TRIDC2BG005560, TRIDC2BG005520, LOC119312386, LOC119291799, LOC119333479, TRIDC5BG076440, TRIDC4AG062150, LOC119289529, TRIDC4AG055080, LOC119294046, TRIDC4AG062110, LOC119287627, LOC119289289, TRIDC4BG002220, TRIDC4AG053740, TRIDC4AG053750, TRIDC5AG071850, LOC119319284, TRIDC2BG005570, LOC119325217, LOC119328205, LOC119291797, LOC119287625, LOC119336088, LOC119287628,
LOC119312664, LOC119291936, LOC119332981

Transporter (6):
- LOC119318452 (phosphate transporter PHO1-2-like)
- LOC119324131 (phosphate transporter PHO1-2-like)
- LOC119337488 (phosphate transporter PHO1-3-like)
- TRIDC6BG066040
- TRIDC7AG029710
- LOC119318455 (phosphate transporter PHO1-2-like)

Transporter trafficking factor (6):
TRIDC5AG063980, TRIDC7AG063020, TRIDC7BG058620, TRIDC7AG065110, TRIDC7BG056610, TRIDC5BG068630

MapMan bin: Nutrient uptake > phosphorus assimilation > phosphate uptake
Identifier: 25.3.2
Parent bin: Nutrient uptake > phosphorus assimilation
Child terms with annotated genes: Nutrient uptake > phosphorus assimilation > phosphate uptake > phosphate transporter (PHT1) (28); Nutrient uptake > phosphorus assimilation > phosphate uptake > phosphate transporter (PHO1) (6); Nutrient uptake > phosphorus assimilation > phosphate uptake > phosphate transporter trafficking factor (PHF1) (6)
